# Protein biosynthesis > translation initiation > Pre-Initiation Complex (PIC) module > eIF1 PIC assembly factor activity

Organism: Oryza sativa Kitaake
Source: MapMan bin assignment (PLAZA 5.0)

Protein biosynthesis > translation initiation > Pre-Initiation Complex (PIC) module > eIF1 PIC assembly factor activity > assembly factor (eIF1) (4):
OsKitaake01g361300 OsKitaake07g169100 OsKitaake04g271600 OsKitaake05g201000

Protein biosynthesis > translation initiation > Pre-Initiation Complex (PIC) module > eIF1 PIC assembly factor activity > assembly factor (eIF1A) (2):
OsKitaake02g134200 OsKitaake06g145200

Identifier: 17.4.1.1
Parent bin: Protein biosynthesis > translation initiation > Pre-Initiation Complex (PIC) module
Child terms with annotated genes: Protein biosynthesis > translation initiation > Pre-Initiation Complex (PIC) module > eIF1 PIC assembly factor activity > assembly factor (eIF1) (4); Protein biosynthesis > translation initiation > Pre-Initiation Complex (PIC) module > eIF1 PIC assembly factor activity > assembly factor (eIF1A) (2)
